Hydrogen sulfide biosynthesis in Pyrenophora seminiperda CCB06

Class: Sulfur metabolism. Proteins placed by automatic annotation (unreviewed entries).

Sub-pathway: sulfite from sulfate
Step 1 of 3: sulfate adenylyltransferase (EC 2.7.7.4); adenylyl-sulfate kinase (EC 2.7.1.25). Genes: MET3 (GMOD_00007075, A0A3M7MC51)
  sulfate + ATP + H(+) = adenosine 5'-phosphosulfate + diphosphate [RHEA:18133]
  adenosine 5'-phosphosulfate + ATP = 3'-phosphoadenylyl sulfate + ADP + H(+) [RHEA:24152]
